Oxidative phosphorylation in Macaca mulatta

Class: Energy metabolism. Proteins placed by automatic annotation (unreviewed entries).

Member: cytochrome-c oxidase (EC 7.1.1.9). Genes: COI (D6R470), COX1 (I3W8K0), Q49NG8, Q49NG9, COXI (Q6IYH6)
  4 Fe(II)-[cytochrome c] + O2 + 8 H(+)(in) = 4 Fe(III)-[cytochrome c] + 2 H2O + 4 H(+)(out) [RHEA:11436]
Other members. Genes: COX8A (F6T9S8), COX4I2 (F7E0N8), COX7C (F7GWN1), COX4I1 (F7HCZ5), COX6C (F7HLV2), COX7B2 (G7MSU7), COX5A (G7MYC6), COX7B (H9Z2K9), COX8C (H9Z8G6), LOC106996000 (A0A5F7ZHJ3), ENSMMUG00000064685.1 (A0A5F7ZJ50), COX6A2 (A0A5F7ZZ55), ENSMMUG00000062159.1 (A0A5F8AKN5), LOC696956 (A0A5F8AMM7)
